Organism: Zea mays

Ligands in cell-cell communication lists:
1. A0A3L6E1W8: listed by PlantPhoneDB; from orthologs
2. B4F9X6: listed by PlantPhoneDB; from orthologs
3. B4G1H3: listed by PlantPhoneDB; from orthologs
4. C0HJ15: listed by PlantPhoneDB; from orthologs

Receptor: B4FYT9